# Lipid metabolism > phytosterol biosynthesis > plant sterol pathway > sterol delta7 reductase

Organism: Amborella trichopoda
Source: MapMan bin assignment (PLAZA 5.0)

Genes assigned to this bin (1):
- ATR0626G056

Identifier: 5.5.1.6
Parent bin: Lipid metabolism > phytosterol biosynthesis > plant sterol pathway
